AMP biosynthesis via salvage pathway in Cylindrospermum stagnale PCC 7417

Class: Purine metabolism. Proteins placed by automatic annotation (unreviewed entries).

Sub-pathway: AMP from ADP
Step 1 of 1: adenylate kinase (EC 2.7.4.3). Genes: adk (Cylst_0069, K9WRP0), adk (Cylst_3030, K9WZH7)
  AMP + ATP = 2 ADP [RHEA:12973]

Sub-pathway: AMP from adenine
Step 1 of 1: adenine phosphoribosyltransferase (EC 2.4.2.7). Genes: apt (Cylst_0211, K9WS49)
  AMP + diphosphate = 5-phospho-alpha-D-ribose 1-diphosphate + adenine [RHEA:16609]
